Organism: Epinephelus coioides. Proteins placed by automatic annotation (unreviewed entries).

Other members. Genes: F6KMG0

Pathway: L-methionine biosynthesis via de novo pathway (amino-acid biosynthesis) in Epinephelus coioides.
